Organism: Desulfuromusa kysingii. Proteins placed by automatic annotation (unreviewed entries).

Sub-pathway: sirohydrochlorin from precorrin-2
Step 1 of 1: precorrin-2 dehydrogenase (EC 1.3.1.76). Genes: SAMN05660420_01856 (A0A1H4AIW5)
  precorrin-2 + NAD(+) = sirohydrochlorin + NADH + 2 H(+) [RHEA:15613]

Pathway: siroheme biosynthesis (porphyrin-containing compound metabolism) in Desulfuromusa kysingii.
